Pathway: Nucleotide excision repair - Takifugu rubripes (torafugu)
KEGG pathway tru03420
Organism: Takifugu rubripes (torafugu) (Eukaryotes > Animals > Fishes > other Teleostei)
Projected from a reference pathway through KEGG orthologs, so not all of it need apply to this organism.
Class: Genetic Information Processing > Replication and repair

Genes:
cdk7 (101073254): cyclin-dependent kinase 7 [K02202; EC 2.7.11.22, 2.7.11.23]
pole (101077972): DNA polymerase epsilon catalytic subunit A [K02324; EC 2.7.7.7]
pole2 (101078592): DNA polymerase epsilon subunit 2 isoform X1 [K02325; EC 2.7.7.7]
pole3 (101066885): DNA polymerase epsilon subunit 3 [K02326; EC 2.7.7.7]
pold1 (101069965): DNA polymerase delta catalytic subunit [K02327; EC 2.7.7.7]
pold2 (101079028): DNA polymerase delta subunit 2 [K02328]
polr2a (101067103): DNA-directed RNA polymerase II subunit RPB1 [K03006; EC 2.7.7.6]
polr2l (101065823): DNA-directed RNA polymerases I, II, and III subunit RPABC5 [K03007]
polr2j (101066975): DNA-directed RNA polymerase II subunit RPB11-a [K03008]
polr2k (101074353): DNA-directed RNA polymerases I, II, and III subunit RPABC4 isoform X1 [K03009]
101064446: LOW QUALITY PROTEIN: DNA-directed RNA polymerase II subunit RPB2 [K03010; EC 2.7.7.6]
101074162: DNA-directed RNA polymerase II subunit RPB2 [K03010; EC 2.7.7.6]
polr2c (101068752): DNA-directed RNA polymerase II subunit RPB3 [K03011]
polr2d (101078995): DNA-directed RNA polymerase II subunit RPB4 [K03012]
polr2eb (101073703): DNA-directed RNA polymerases I, II, and III subunit RPABC1 [K03013]
polr2f (101071651): DNA-directed RNA polymerases I, II, and III subunit RPABC2 [K03014]
polr2g (101070530): DNA-directed RNA polymerase II subunit RPB7 [K03015]
polr2h (101079851): DNA-directed RNA polymerases I, II, and III subunit RPABC3 [K03016]
polr2i (101071441): DNA-directed RNA polymerase II subunit RPB9 isoform X1 [K03017]
gtf2h1 (101061794): general transcription factor IIH subunit 1 [K03141]
101071539: general transcription factor IIH subunit 2 [K03142]
115247568: general transcription factor IIH subunit 2-like [K03142]
gtf2h3 (101072731): general transcription factor IIH subunit 3 isoform X2 [K03143]
101074720: general transcription factor IIH subunit 4 [K03144]
115246479: general transcription factor IIH subunit 4-like [K03144]
pold3 (101080005): DNA polymerase delta subunit 3 isoform X1 [K03504]
pold4 (101071291): DNA polymerase delta subunit 4 [K03505]
pole4 (101067055): DNA polymerase epsilon subunit 4 [K03506; EC 2.7.7.7]
101079814: RING-box protein 1 [K03868; EC 2.3.2.32]
115248454: E3 ubiquitin-protein ligase RBX1 [K03868; EC 2.3.2.32]
115249889: E3 ubiquitin-protein ligase RBX1 [K03868; EC 2.3.2.32]
115249890: RING-box protein 1-like [K03868; EC 2.3.2.32]
pcna (101076907): proliferating cell nuclear antigen [K04802]
ccnh (101070842): cyclin-H [K06634]
101072637: replication protein A 70 kDa DNA-binding subunit-like [K07466]
rpa1 (101074412): replication protein A 70 kDa DNA-binding subunit [K07466]
ddb2 (101074409): DNA damage-binding protein 2 isoform X1 [K10140]
ercc8 (101070014): DNA excision repair protein ERCC-8 [K10570]
cul4a (101061504): cullin-4A [K10609]
cul4b (101078550): cullin-4B [K10609]
ddb1 (101073611): DNA damage-binding protein 1 [K10610]
rpa2 (101072512): replication protein A 32 kDa subunit [K10739]
101078394: replication protein A 32 kDa subunit-like [K10739]
rpa3 (101068248): replication protein A 14 kDa subunit [K10740]
lig1 (101065037): DNA ligase 1 [K10747; EC 6.5.1.1, 6.5.1.6, 6.5.1.7]
rfc1 (101066281): replication factor C subunit 1 isoform X1 [K10754]
rfc2 (101063782): replication factor C subunit 2 [K10755]
rfc4 (101067299): replication factor C subunit 4 isoform X1 [K10755]
rfc5 (101064880): replication factor C subunit 5 [K10756]
101077142: LOW QUALITY PROTEIN: replication factor C subunit 3 [K10756]
115252627: replication factor C subunit 3 [K10756]
115252628: replication factor C subunit 3-like [K10756]
xpc (101069729): DNA repair protein complementing XP-C cells isoform X1 [K10838]
rad23b (101073063): UV excision repair protein RAD23 homolog B [K10839]
rad23aa (101075890): UV excision repair protein RAD23 homolog A isoform X2 [K10839]
cetn2 (101061582): caltractin-like [K10840]
ercc6 (101065509): DNA excision repair protein ERCC-6 [K10841]
mnat1 (101078221): CDK-activating kinase assembly factor MAT1 [K10842]
ercc3 (101079454): general transcription and DNA repair factor IIH helicase subunit XPB [K10843; EC 5.6.2.4]
ercc2 (101077267): general transcription and DNA repair factor IIH helicase subunit XPD [K10844; EC 5.6.2.3]
101067977: general transcription factor IIH subunit 5-like isoform X1 [K10845]
gtf2h5 (101077576): general transcription factor IIH subunit 5 isoform X2 [K10845]
115248780: general transcription factor IIH subunit 5-like isoform X1 [K10845]
115249060: general transcription factor IIH subunit 5-like isoform X1 [K10845]
115249061: general transcription factor IIH subunit 5-like isoform X1 [K10845]
115252951: general transcription factor IIH subunit 5-like isoform X1 [K10845]
ercc5 (101077868): DNA repair protein complementing XP-G cells isoform X1 [K10846]
xpa (101067859): DNA repair protein complementing XP-A cells [K10847]
ercc4 (101067597): DNA repair endonuclease XPF [K10848; EC 3.1.-.-]
ercc1 (101064749): DNA excision repair protein ERCC-1 [K10849]
polr2m (105417294): DNA-directed RNA polymerase II subunit GRINL1A [K21987]
uvssa (101063697): UV-stimulated scaffold protein A [K23720]
